Organism: Nymphaea colorata

Inferred computationally, by protein orthology, from the curated rice pathway; names of forms and residue numbers follow that pathway's proteins.

Steps in order:

Reaction 1: geranylgeranyl-chlorophyll a+NADPH->dihydrogeranylgeranyl-chlorophyll a+NADP+
Equation: geranylgeranyl-chlorophyll a + NADPH => dihydrogeranylgeranyl-chlorophyll a + NADP+
Takes place in: plastid stroma
Catalysed by: NC4G0052720
Next: step 2

Reaction 2: dihydrogeranylgeranyl-chlorophyll a+NADPH->tetrahydrogeranylgeranyl-chlorophyll a+NADP+
Equation: dihydrogeranylgeranyl-chlorophyll a + NADPH => tetrahydrogeranylgeranyl-chlorophyll a + NADP+
Takes place in: plastid stroma
Catalysed by: NC4G0052720
Next: step 3

Reaction 3: tetrahydrogeranylgeranyl-chlorophyll a+NADPH->chlorophyll a+NADP+
Equation: tetrahydrogeranylgeranyl-chlorophyll a + NADPH => chlorophyll a + NADP+
Takes place in: plastid stroma
Catalysed by: NC4G0052720

Genes (1): NC4G0052720

These steps make up the pathway: Chlorophyll a biosynthesis II
Plant Reactome R-NCO-1119605; GO: chlorophyll biosynthetic process (GO:0015995)

Parent pathway: Cofactor biosyntheses